Menaquinone biosynthesis in Halopseudomonas yangmingensis

Class: Quinol/quinone metabolism. Proteins placed by automatic annotation (unreviewed entries).

Sub-pathway: menaquinol from 1,4-dihydroxy-2-naphthoate
Step 2 of 2: demethylmenaquinone methyltransferase (EC 2.1.1.163); 2-methoxy-6-polyprenyl-1,4-benzoquinol methylase (EC 2.1.1.201). Genes: ubiE (SAMN05216217_10818, A0A1I4RW27)
  a 2-demethylmenaquinol + S-adenosyl-L-methionine = a menaquinol + S-adenosyl-L-homocysteine + H(+) [RHEA:42640]
  a 2-methoxy-6-(all-trans-polyprenyl)benzene-1,4-diol + S-adenosyl-L-methionine = a 5-methoxy-2-methyl-3-(all-trans-polyprenyl)benzene-1,4-diol + S-adenosyl-L-homocysteine + H(+) [RHEA:28286]

Not placed at a step:
Other members. Genes: SAMN05216217_11718 (A0A1I4U1C4)
